Protein modification > glycosylation > O-linked glycosylation > hydroxyproline O-linked glycosylation > hydroxyproline-O-galactosyltransferase (GALT)
Solanum lycopersicum, MapMan bin assignment (PLAZA 5.0)

Identifier: 18.1.2.1.5
Parent bin: Protein modification > glycosylation > O-linked glycosylation > hydroxyproline O-linked glycosylation

Genes assigned to this bin (4):
LOC101247727, LOC101250361, LOC101264614, Solyc05g006680.4
